Proteasomal Pup-dependent pathway in Micromonospora krabiensis

Class: Protein degradation. Proteins placed by automatic annotation (unreviewed entries).

Other members. Genes: pafA (GA0070620_1562, A0A1C3N0G6), prcB (GA0070620_1572, A0A1C3N0H3), pup (GA0070620_1574, A0A1C3N0H9), prcA (GA0070620_1571, A0A1C3N0I6)
